Organism: Carpinus fangiana
Source: MapMan bin assignment (PLAZA 5.0)

Genes assigned to this bin (4):
Cfa015956, Cfa021494, Cfa026328, Cfa026479

MapMan bin: Vesicle trafficking > post-Golgi trafficking > vesicle tethering > RAB5-RAB7-dependent pathway > RAB5 nucleotide exchange factor (VPS9)
Identifier: 22.3.4.5.2
Parent bin: Vesicle trafficking > post-Golgi trafficking > vesicle tethering > RAB5-RAB7-dependent pathway
